A KEGG organism pathway
Organism: Pannonibacter phragmitetus (Prokaryotes > Bacteria > Alphaproteobacteria > Pannonibacter)
Genes are placed on KEGG's reference pathway by orthology. The organism may not use every step.

[Reaction sequence 1]
(1) 5-(2-Hydroxyethyl)-4-methylthiazole => 4-Methyl-5-(2-phosphooxyethyl)thiazole. ATP + 5-(2-Hydroxyethyl)-4-methylthiazole <=> ADP + 4-Methyl-5-(2-phosphooxyethyl)thiazole (R04448, EC 2.7.1.50). Catalysed by hydroxyethylthiazole kinase: APZ00_14815.
(2) New starting compound: 4-Amino-5-hydroxymethyl-2-methylpyrimidine => 4-Amino-2-methyl-5-(phosphooxymethyl)pyrimidine. ATP + 4-Amino-5-hydroxymethyl-2-methylpyrimidine <=> ADP + 4-Amino-2-methyl-5-(phosphooxymethyl)pyrimidine (R03471, EC 2.7.1.49). Catalysed by hydroxymethylpyrimidine/phosphomethylpyrimidine kinase: APZ00_14820.
(3) 4-Amino-2-methyl-5-(phosphooxymethyl)pyrimidine => 4-Amino-5-hydroxymethyl-2-methylpyrimidine diphosphate. ATP + 4-Amino-2-methyl-5-(phosphooxymethyl)pyrimidine <=> ADP + 4-Amino-5-hydroxymethyl-2-methylpyrimidine diphosphate (R04509, EC 2.7.4.7). Catalysed by hydroxymethylpyrimidine/phosphomethylpyrimidine kinase: APZ00_14820.
(4) 4-Amino-5-hydroxymethyl-2-methylpyrimidine diphosphate + 4-Methyl-5-(2-phosphooxyethyl)thiazole => Thiamin monophosphate. 4-Amino-5-hydroxymethyl-2-methylpyrimidine diphosphate + 4-Methyl-5-(2-phosphooxyethyl)thiazole <=> Diphosphate + Thiamin monophosphate (R03223, EC 2.5.1.3). Catalysed by thiamine-phosphate pyrophosphorylase: APZ00_04820, APZ00_09460.

[Reaction sequence 2 (genes listed for only part of it)]
(1) Sulfur-carrier protein => Adenylyl-[sulfur-carrier protein]. Reaction R07459. No gene is listed for this step.
(2) Adenylyl-[sulfur-carrier protein] => Thiocarboxy-[sulfur-carrier protein]. Reaction R07461. No gene is listed for this step.
(3) New starting compound: Glycine => Iminoglycine. Glycine + Oxygen <=> Iminoglycine + Hydrogen peroxide (R07463, EC 1.4.3.19). Catalysed by glycine oxidase: APZ00_04835, APZ00_23660.
(4) 1-Deoxy-D-xylulose 5-phosphate + Iminoglycine + Thiocarboxy-[sulfur-carrier protein] => 2-[(2R,5Z)-2-Carboxy-4-methylthiazol-5(2H)-ylidene]ethyl phosphate. 1-Deoxy-D-xylulose 5-phosphate + Iminoglycine + Thiocarboxy-[sulfur-carrier protein] <=> 2-[(2R,5Z)-2-Carboxy-4-methylthiazol-5(2H)-ylidene]ethyl phosphate + Sulfur-carrier protein + 2 H2O (R10247, EC 2.8.1.10). Catalysed by thiazole synthase: APZ00_04825.
(5) 2-[(2R,5Z)-2-Carboxy-4-methylthiazol-5(2H)-ylidene]ethyl phosphate => 2-(2-Carboxy-4-methylthiazol-5-yl)ethyl phosphate. Reaction R09977. No gene is listed for this step.
(6) New starting compound: Aminoimidazole ribotide => 4-Amino-2-methyl-5-(phosphooxymethyl)pyrimidine. Reaction R03472. No gene is listed for this step.
(7) 4-Amino-2-methyl-5-(phosphooxymethyl)pyrimidine => 4-Amino-5-hydroxymethyl-2-methylpyrimidine diphosphate. Reaction R04509 (APZ00_14820), as in step 3 of reaction sequence 1.
(8) 4-Amino-5-hydroxymethyl-2-methylpyrimidine diphosphate + 2-(2-Carboxy-4-methylthiazol-5-yl)ethyl phosphate => Thiamin monophosphate. 4-Amino-5-hydroxymethyl-2-methylpyrimidine diphosphate + 2-(2-Carboxy-4-methylthiazol-5-yl)ethyl phosphate <=> Thiamin monophosphate + Diphosphate + CO2 (R10712, EC 2.5.1.3). Catalysed by thiamine-phosphate pyrophosphorylase: APZ00_04820, APZ00_09460.
(9) Thiamin monophosphate => Thiamin diphosphate. ATP + Thiamin monophosphate <=> ADP + Thiamin diphosphate (R00617, EC 2.7.4.16). Catalysed by thiamine-monophosphate kinase: APZ00_22005.

[Further reactions]
Thiamin diphosphate => Thiamin triphosphate. Thiamin diphosphate + ADP <=> Thiamin triphosphate + AMP (R11319, EC 2.7.4.3). Catalysed by adenylate kinase: APZ00_21550.
Thiamine => 4-Amino-5-hydroxymethyl-2-methylpyrimidine + 5-(2-Hydroxyethyl)-4-methylthiazole. Thiamine + H2O <=> 4-Amino-5-hydroxymethyl-2-methylpyrimidine + 5-(2-Hydroxyethyl)-4-methylthiazole + H+ (R02133, EC 3.5.99.2). Catalysed by thiaminase (transcriptional activator TenA): APZ00_07830, APZ00_19060, APZ00_24625.
4-Amino-5-aminomethyl-2-methylpyrimidine => 4-Amino-5-hydroxymethyl-2-methylpyrimidine. 4-Amino-5-aminomethyl-2-methylpyrimidine + H2O <=> 4-Amino-5-hydroxymethyl-2-methylpyrimidine + Ammonia (R09993, EC 3.5.99.2). Catalysed by thiaminase (transcriptional activator TenA): APZ00_07830, APZ00_19060, APZ00_24625.
D-Glyceraldehyde 3-phosphate + Pyruvate => 1-Deoxy-D-xylulose 5-phosphate. Pyruvate + D-Glyceraldehyde 3-phosphate <=> 1-Deoxy-D-xylulose 5-phosphate + CO2 (R05636, EC 2.2.1.7). Catalysed by 1-deoxy-D-xylulose-5-phosphate synthase: APZ00_00615.
[Enzyme]-cysteine + L-Cysteine => [Enzyme]-S-sulfanylcysteine. [Enzyme]-cysteine + L-Cysteine <=> [Enzyme]-S-sulfanylcysteine + L-Alanine (R07460, EC 2.8.1.7). Catalysed by cysteine desulfurase: APZ00_19100.

This pathway is Thiamine metabolism - Pannonibacter phragmitetus.
KEGG pathway pphr00730
Class: Metabolism > Metabolism of cofactors and vitamins

[Modules complete in this genome]
Thiamine salvage pathway, HMP/HET => TMP (M00899)
